One subsystem of EMBL GEMs Nocardia asteroides NBRC 15531, a genome-scale metabolic model of Nocardia asteroides NBRC 15531: 12 reactions and 2 genes.
The model file names no subsystems; reactions are grouped by the subsystem or pathway that their identifiers have in BiGG, VMH, KEGG or MetaCyc, so a group may be only a fragment of its pathway.

reaction | equation | compartment | EC | gene rule | PMID
FASm220 | 3 H+ + (S)-Methylmalonyl-CoA + 2 Nicotinamide adenine dinucleotide phosphate - reduced + Arachidic acid => CO2 + Coenzyme A + H2O + 2 Nicotinamide adenine dinucleotide phosphate + Methyl behenic acid | cytosol | - | EL493_RS15760 [WP_019046592_1] | -
FASm240 | 3 H+ + (S)-Methylmalonyl-CoA + 2 Nicotinamide adenine dinucleotide phosphate - reduced + Methyl behenic acid => CO2 + Coenzyme A + H2O + 2 Nicotinamide adenine dinucleotide phosphate + Dimethyl lignoceric acid | cytosol | - | EL493_RS15760 [WP_019046592_1] | -
FASm260 | 3 H+ + (S)-Methylmalonyl-CoA + 2 Nicotinamide adenine dinucleotide phosphate - reduced + Dimethyl lignoceric acid => CO2 + Coenzyme A + H2O + 2 Nicotinamide adenine dinucleotide phosphate + Tri-methyl hexacosanoate | cytosol | - | EL493_RS15760 [WP_019046592_1] | -
FASm280 | 3 H+ + (S)-Methylmalonyl-CoA + 2 Nicotinamide adenine dinucleotide phosphate - reduced + Tri-methyl hexacosanoate => CO2 + Coenzyme A + H2O + 2 Nicotinamide adenine dinucleotide phosphate + Tetra-methyl octacosanoate | cytosol | - | EL493_RS15760 [WP_019046592_1] | -
PDIMAS | 2 H+ + 2 Tetra-methyl octacosanoate + Phthiocerol A => 2 H2O + Phthiocerol dimycocerosate A (Mtb) | cytosol | - | EL493_RS22675 [WP_019047629_1] | -
ARACHTA | Acyl carrier protein + Arachidyl coenzyme A <=> Coenzyme A + Eicosanoyl-ACP (n-C20:0) | cytosol | - | - | -
PREPTHS | 14 H+ + 2 Malonyl-CoA + 2 (S)-Methylmalonyl-CoA + 10 Nicotinamide adenine dinucleotide phosphate - reduced + Eicosanoyl-ACP (n-C20:0) => 2 CO2 + 4 Coenzyme A + 5 H2O + 10 Nicotinamide adenine dinucleotide phosphate + Phthiocerol precursor bound ACP | cytosol | - | - | -
PREPHACPH | H2O + Phthiocerol precursor bound ACP => Acyl carrier protein + H+ + Phthiocerol precursor | cytosol | - | - | -
PREPTTA | Acyl carrier protein + Phthiocerol precursor bound coenzyme A <=> Coenzyme A + Phthiocerol precursor bound ACP | cytosol | - | - | -
FACOALPREPH | ATP + Coenzyme A + Phthiocerol precursor => AMP + Diphosphate + Phthiocerol precursor bound coenzyme A | cytosol | - | EL493_RS22675 [WP_019047629_1] | -
PHTHDLS | H+ + Phthiocerol precursor => CO2 + Phthiodolone | cytosol | - | - | -
PHTHS | S-Adenosyl-L-methionine + Nicotinamide adenine dinucleotide phosphate - reduced + Phthiodolone => S-Adenosyl-L-homocysteine + Nicotinamide adenine dinucleotide phosphate + Phthiocerol A | cytosol | - | - | -

Genes: EL493_RS22675, EL493_RS15760

Subsystem: Membrane Metabolism